1-deoxy-D-xylulose 5-phosphate biosynthesis in Alkanindiges hydrocarboniclasticus

Class: Metabolic intermediate biosynthesis. Proteins placed by automatic annotation (unreviewed entries).

Sub-pathway: 1-deoxy-D-xylulose 5-phosphate from D-glyceraldehyde 3-phosphate and pyruvate
Step 1 of 1: 1-deoxy-D-xylulose-5-phosphate synthase (EC 2.2.1.7). Genes: dxs (BKE30_00930, A0A1S8CY23)
  D-glyceraldehyde 3-phosphate + pyruvate + H(+) = 1-deoxy-D-xylulose 5-phosphate + CO2 [RHEA:12605]
